Gibberellin biosynthesis II (early C-3 hydroxylation)

Organism: Pisum sativum
Source: Plant Reactome R-PSA-1119377; GO: gibberellin biosynthetic process (GO:0009686)

Inferred computationally, by protein orthology, from the curated rice pathway; names of forms and residue numbers follow that pathway's proteins.

Part of: Hormone signaling, transport, and metabolism

Steps in order:

Step 1: GA14+O2+alpha-ketoglutarate->GA37+CO2+succinate
GA14 + O2 + 2OG -> GA37 + CO2 + SUCCA
Compartment: cytosol
Where:
  GA14 = gibberellin A14
  2OG = 2-oxoglutarate(2-)
  GA37 = gibberellin A37
  SUCCA = succinate(2-)
Leads to: step 2

Step 2: GA37+alpha-ketoglutarate+O2->GA36+succinate+CO2+H2O
GA37 + 2OG + O2 -> GA36 + SUCCA + CO2 + H2O
Compartment: cytosol
Where:
  GA36 = gibberellin A36
Leads to: step 3

Step 3: GA36+O2+alpha-ketoglutarate->GA4+succinate+CO2
GA36 + O2 + 2OG -> GA4 + SUCCA + CO2
Compartment: cytosol
Where:
  GA4 = gibberellin A4